L-phenylalanine biosynthesis in Cynara cardunculus var. scolymus

Class: Amino-acid biosynthesis. Proteins placed by automatic annotation (unreviewed entries).

Sub-pathway: L-phenylalanine from L-arogenate
Step 1 of 1: arogenate dehydratase (EC 4.2.1.91). Genes: Ccrd_025298 (A0A103XB42), Ccrd_012331 (A0A103YHL0), Ccrd_001161 (A0A118JXW4), Ccrd_007281 (A0A124SBH7)
  L-arogenate + H(+) = L-phenylalanine + CO2 + H2O [RHEA:12536]

Not placed at a step:
Other members. Genes: Ccrd_021659 (A0A103Y0A7)
